(R,R)-butane-2,3-diol biosynthesis in Stieleria marina

Class: Polyol metabolism. Proteins placed by automatic annotation (unreviewed entries).

Other members. Genes: K239x_47290 (A0A517P017)
